One subsystem of KBase model GCF_000828895.1, a genome-scale metabolic model of Serpentinimonas raichei: 11 reactions and 11 genes.
The model file names no subsystems; reactions are grouped by the subsystem or pathway that their identifiers have in BiGG, VMH, KEGG or MetaCyc, so a group may be only a fragment of its pathway.

1. Nicotinamide ribonucleotide phosphohydrolase, EC 3.1.3.5
   H2O + Nicotinamide ribonucleotide => Phosphate + N-Ribosylnicotinamide  (cytosol)
   Genes: SRAA_RS09310 and SRAA_RS08860

2. NADPH:NAD+ oxidoreductase (B-specific), EC 1.6.1.1, 1.6.1.2, 1.6.1.3
   NAD + NADPH <=> NADH + NADP  (cytosol)
   Genes: (SRAA_RS11760 and SRAA_RS11765) or SRAA_RS11770

3. ATP:NAD+ 2'-phosphotransferase, EC 2.7.1.23
   ATP + NAD <=> NADP + ADP + H+  (cytosol)
   Genes: SRAA_RS05555

4. L-aspartate:oxygen oxidoreductase, EC 1.4.3.16
   O2 + L-Aspartate => H2O2 + H+ + Iminoaspartate  (cytosol)
   Genes: SRAA_RS05850

5. glycerone phosphate:iminosuccinate alkyltransferase (cyclizing), EC 2.5.1.72
   Glycerone-phosphate + Iminoaspartate => 2 H2O + Phosphate + Quinolinate  (cytosol)
   Genes: SRAA_RS05865

6. Nicotinate-nucleotide:pyrophosphate phosphoribosyltransferase (carboxylating), EC 2.4.2.19
   H+ + PRPP + Quinolinate => CO2 + PPi + Nicotinate ribonucleotide  (cytosol)
   Genes: SRAA_RS04225

7. Nicotinate D-ribonucleotide phosphohydrolase, EC 3.1.3.5
   H2O + Nicotinate ribonucleotide => Phosphate + Nicotinate D-ribonucleoside  (cytosol)
   Genes: SRAA_RS09310 and SRAA_RS08860

8. ATP:nicotinamide-nucleotide adenylyltransferase, EC 2.7.7.1, 2.7.7.18
   ATP + Nicotinate ribonucleotide <=> PPi + Deamido-NAD  (cytosol)
   Genes: SRAA_RS03950

9. Deamido-NAD+:L-glutamine amido-ligase (AMP-forming), EC 6.3.5.1
   H2O + ATP + L-Glutamine + Deamido-NAD => NAD + PPi + AMP + L-Glutamate + 2 H+  (cytosol)
   Genes: SRAA_RS07955

10. deamido-NAD+:ammonia ligase (AMP-forming), EC 6.3.1.5, 6.3.5.1
   ATP + NH3 + Deamido-NAD => NAD + PPi + AMP + 2 H+  (cytosol)
   Genes: SRAA_RS07955

11. Nicotinate D-ribonucleotide:diphosphate phosphoribosyltransferase, EC 2.4.2.11
   PRPP + Niacin => PPi + Nicotinate ribonucleotide  (cytosol)

Subsystem: Nicotinate and nicotinamide metabolism